Nucleotide metabolism > deoxynucleotides > salvage pathway > multisubstrate deoxyribonucleoside kinase (TK2)
Secale cereale, MapMan bin assignment (PLAZA 5.0)

Identifier: 6.3.2.2
Parent bin: Nucleotide metabolism > deoxynucleotides > salvage pathway

Genes assigned to this bin (3):
- GWHGASIY003529
- GWHGASIY003533
- GWHGASIY016862
